Organism: Calamus simplicifolius
Source: MapMan bin assignment (PLAZA 5.0)

Component CPSF160/Yhh1 (1):
CALSI_Maker00046543

Phosphatase component Ssu72 (1):
CALSI_Maker00021722

Component CPSF100/Ydh1 (1):
CALSI_Maker00008471

Nuclease component CPSF73-I (2):
CALSI_Maker00002398, CALSI_Maker00002412

Nuclease component CPSF73-II (1):
CALSI_Maker00022779

Component CPSF30/Yth1 (2):
CALSI_Maker00012466, CALSI_Maker00046768

Component Fip1 (2):
CALSI_Maker00017365, CALSI_Maker00031197

Component Pfs2/FY (1):
CALSI_Maker00009418

Ubiquitin ligase component PQT3/MPE1 (7):
CALSI_Maker00006730, CALSI_Maker00006733, CALSI_Maker00020973, CALSI_Maker00029879, CALSI_Maker00033474, CALSI_Maker00039079, CALSI_Maker00039080

Component Symplekin/Pta1 (3):
CALSI_Maker00003464, CALSI_Maker00042771, CALSI_Maker00042788

MapMan bin: RNA processing > RNA 3'-end processing > mRNA polyadenylation > Cleavage and Polyadenylation Specificity Factor (CPSF) complex
Identifier: 16.3.1.2
Parent bin: RNA processing > RNA 3'-end processing > mRNA polyadenylation
Child terms with annotated genes: RNA processing > RNA 3'-end processing > mRNA polyadenylation > Cleavage and Polyadenylation Specificity Factor (CPSF) complex > component CPSF160/Yhh1 (1); RNA processing > RNA 3'-end processing > mRNA polyadenylation > Cleavage and Polyadenylation Specificity Factor (CPSF) complex > phosphatase component Ssu72 (1); RNA processing > RNA 3'-end processing > mRNA polyadenylation > Cleavage and Polyadenylation Specificity Factor (CPSF) complex > component CPSF100/Ydh1 (1); RNA processing > RNA 3'-end processing > mRNA polyadenylation > Cleavage and Polyadenylation Specificity Factor (CPSF) complex > nuclease component CPSF73-I (2); RNA processing > RNA 3'-end processing > mRNA polyadenylation > Cleavage and Polyadenylation Specificity Factor (CPSF) complex > nuclease component CPSF73-II (1); RNA processing > RNA 3'-end processing > mRNA polyadenylation > Cleavage and Polyadenylation Specificity Factor (CPSF) complex > component CPSF30/Yth1 (2); RNA processing > RNA 3'-end processing > mRNA polyadenylation > Cleavage and Polyadenylation Specificity Factor (CPSF) complex > component Fip1 (2); RNA processing > RNA 3'-end processing > mRNA polyadenylation > Cleavage and Polyadenylation Specificity Factor (CPSF) complex > component Pfs2/FY (1); RNA processing > RNA 3'-end processing > mRNA polyadenylation > Cleavage and Polyadenylation Specificity Factor (CPSF) complex > ubiquitin ligase component PQT3/MPE1 (7); RNA processing > RNA 3'-end processing > mRNA polyadenylation > Cleavage and Polyadenylation Specificity Factor (CPSF) complex > component Symplekin/Pta1 (3)
